Pyruvate metabolism - Nitrosomonas domestica wSCUT-1
KEGG pathway ndm00620
Organism: Nitrosomonas domestica wSCUT-1
Genes are placed on KEGG's reference pathway by orthology. The organism may not use every step.
Only part of this genome's gene assignments is listed here.
Class: Metabolism > Carbohydrate metabolism

[Reactions]
- Phosphoenolpyruvate => Pyruvate. ATP + Pyruvate <=> ADP + Phosphoenolpyruvate (R00200, EC 2.7.1.40). Catalysed by pyruvate kinase: pyk (RBH92_13080).
- Acetate <=> Acetyl adenylate. ATP + Acetate <=> Diphosphate + Acetyl adenylate (R00316, EC 6.2.1.1). Catalysed by acetyl-CoA synthetase: acs (RBH92_08230).
- Acetyl adenylate <=> Acetyl-CoA. Acetyl adenylate + CoA <=> AMP + Acetyl-CoA (R00236, EC 6.2.1.1). Catalysed by acetyl-CoA synthetase: acs.
- Phosphoenolpyruvate => Pyruvate. Nucleoside triphosphate + Pyruvate <=> NDP + Phosphoenolpyruvate (R02320, EC 2.7.1.40). Catalysed by pyruvate kinase: pyk.
- (S)-Malate <=> Fumarate. (S)-Malate <=> Fumarate + H2O (R01082, EC 4.2.1.2). Catalysed by fumarate hydratase, class II: fumC (RBH92_06720).
